Urea degradation in Pseudoduganella dura

Class: Nitrogen metabolism. Proteins placed by automatic annotation (unreviewed entries).

Sub-pathway: CO(2) and NH(3) from urea (urease route)
Step 1 of 1: urease (EC 3.5.1.5). Genes: ureB (GJV26_01460, A0A6I3X4N6), ureC (GJV26_01455, A0A6I3X5W0), ureA (GJV26_01465, A0A6I3XEI4)
  urea + 2 H2O + H(+) = hydrogencarbonate + 2 NH4(+) [RHEA:20557]
